S-adenosyl-L-methionine biosynthesis in Micromonospora echinofusca

Class: Amino-acid biosynthesis. Proteins placed by automatic annotation (unreviewed entries).

Sub-pathway: S-adenosyl-L-methionine from L-methionine
Step 1 of 1: methionine adenosyltransferase (EC 2.5.1.6). Genes: metK (GA0070610_3482, A0A1C5GBE6)
  L-methionine + ATP + H2O = S-adenosyl-L-methionine + phosphate + diphosphate [RHEA:21080]
